Propanoate metabolism - Natrinema pellirubrum
KEGG pathway npe00640
Organism: Natrinema pellirubrum (Prokaryotes > Archaea > Methanobacteriota > Natrinema)
The steps and any description are KEGG's general ones. This genome's genes are matched to them by orthology.
Class: Metabolism > Carbohydrate metabolism

Propanoyl-CoA metabolism, propanoyl-CoA => succinyl-CoA (module M00741, complete in this genome):
Step 1: Propanoyl-CoA => (S)-Methylmalonyl-CoA. ATP + Propanoyl-CoA + HCO3- <=> ADP + Orthophosphate + (S)-Methylmalonyl-CoA (R01859, EC 6.4.1.3). Catalysed by acetyl-CoA/propionyl-CoA/long-chain acyl-CoA carboxylase, biotin carboxylase, biotin carboxyl carrier protein: Natpe_2541, Natpe_2923; acetyl-CoA/propionyl-CoA carboxylase carboxyl transferase subunit: Natpe_2544; acetyl-CoA/propionyl-CoA carboxylase, PccX subunit: Natpe_2543.
Step 2: (S)-Methylmalonyl-CoA <=> (R)-Methylmalonyl-CoA. (R)-Methylmalonyl-CoA <=> (S)-Methylmalonyl-CoA (R02765, EC 5.1.99.1). Catalysed by methylmalonyl-CoA/ethylmalonyl-CoA epimerase: Natpe_2107.
Step 3: (R)-Methylmalonyl-CoA <=> Succinyl-CoA (R00833, EC 5.4.99.2). Catalysed by methylmalonyl-CoA mutase, N-terminal domain: Natpe_1904, Natpe_2108; methylmalonyl-CoA mutase, C-terminal domain: Natpe_1905, Natpe_2838.

Further reactions:
- 3-Oxopropanoate => Acetyl-CoA. 3-Oxopropanoate + CoA + NAD+ <=> Acetyl-CoA + CO2 + NADH + H+ (R00705, EC 1.2.1.18, 1.2.1.27). Catalysed by malonate-semialdehyde dehydrogenase (acetylating) / methylmalonate-semialdehyde dehydrogenase: Natpe_1848.
- 3-Oxopropanoate => Acetyl-CoA. 3-Oxopropanoate + CoA + NADP+ <=> Acetyl-CoA + CO2 + NADPH + H+ (R00706, EC 1.2.1.18). Catalysed by malonate-semialdehyde dehydrogenase (acetylating) / methylmalonate-semialdehyde dehydrogenase: Natpe_1848.
- Oxaloacetate + Propanoyl-CoA <=> 2-Methylcitrate. 2-Methylcitrate + CoA <=> Propanoyl-CoA + Oxaloacetate + H2O (R00931, EC 2.3.3.5). Catalysed by 2-methylcitrate synthase: Natpe_0732.
- (Z)-But-2-ene-1,2,3-tricarboxylate <=> (2S,3R)-3-Hydroxybutane-1,2,3-tricarboxylate. (2S,3R)-3-Hydroxybutane-1,2,3-tricarboxylate <=> (Z)-But-2-ene-1,2,3-tricarboxylate + H2O (R04425, EC 4.2.1.99). Catalysed by aconitate hydratase A / 2-methylisocitrate dehydratase: Natpe_0517, Natpe_2493, Natpe_4415, Natpe_4427.
- Propanoyl-CoA <=> Propionyladenylate. Propionyladenylate + CoA <=> AMP + Propanoyl-CoA (R00926, EC 6.2.1.1). Catalysed by acetyl-CoA synthetase: Natpe_0314, Natpe_1799, Natpe_1903, Natpe_2678, Natpe_2680, Natpe_2921, Natpe_3072.
- Propionyladenylate <=> Propanoate. ATP + Propanoate <=> Diphosphate + Propionyladenylate (R01354, EC 6.2.1.1). Catalysed by acetyl-CoA synthetase: Natpe_0314, Natpe_1799, Natpe_1903, Natpe_2678, Natpe_2680, Natpe_2921, Natpe_3072.
- Propanoate <=> Propanoyl-CoA. ATP + Propanoate + CoA <=> ADP + Orthophosphate + Propanoyl-CoA (R00920, EC 6.2.1.13). Catalysed by acetate---CoA ligase (ADP-forming): Natpe_2442.
- Propanoyl-CoA => 2-Oxobutanoate. 2 Oxidized ferredoxin + 2-Oxobutanoate + CoA <=> 2 Reduced ferredoxin + Propanoyl-CoA + CO2 + 2 H+ (R01199, EC 1.2.7.1). Catalysed by pyruvate ferredoxin oxidoreductase alpha subunit: Natpe_2915; pyruvate ferredoxin oxidoreductase beta subunit: Natpe_2914.
- Enzyme N6-(dihydrolipoyl)lysine => Enzyme N6-(lipoyl)lysine. Enzyme N6-(dihydrolipoyl)lysine + NAD+ <=> Enzyme N6-(lipoyl)lysine + NADH + H+ (R07618, EC 1.8.1.4). Catalysed by dihydrolipoyl dehydrogenase: Natpe_0223.
- Propanoate <=> Propanoyl-CoA. Acetyl-CoA + Propanoate <=> Acetate + Propanoyl-CoA (R00928, EC 2.8.3.1). Catalysed by propionate CoA-transferase: Natpe_1897.
- beta-Alanine <=> 3-Oxopropanoate. beta-Alanine + 2-Oxoglutarate <=> 3-Oxopropanoate + L-Glutamate (R00908, EC 2.6.1.19). Catalysed by 4-aminobutyrate aminotransferase: Natpe_0775, Natpe_1755, Natpe_1757; 4-aminobutyrate aminotransferase / (S)-3-amino-2-methylpropionate transaminase / 5-aminovalerate transaminase: Natpe_1102.
- Acetyl-CoA => Malonyl-CoA. ATP + Acetyl-CoA + HCO3- <=> ADP + Orthophosphate + Malonyl-CoA (R00742, EC 6.4.1.2). Catalysed by acetyl-CoA/propionyl-CoA/long-chain acyl-CoA carboxylase, biotin carboxylase, biotin carboxyl carrier protein: Natpe_2541, Natpe_2923; acetyl-CoA/propionyl-CoA carboxylase carboxyl transferase subunit: Natpe_2544; acetyl-CoA/propionyl-CoA carboxylase, PccX subunit: Natpe_2543.
- (S)-Methylmalonate semialdehyde => Propanoyl-CoA. (S)-Methylmalonate semialdehyde + CoA + NAD+ <=> Propanoyl-CoA + CO2 + NADH + H+ (R00935, EC 1.2.1.27). Catalysed by malonate-semialdehyde dehydrogenase (acetylating) / methylmalonate-semialdehyde dehydrogenase: Natpe_1848.
- Succinate <=> Succinyl-CoA. ATP + Succinate + CoA <=> ADP + Orthophosphate + Succinyl-CoA (R00405, EC 6.2.1.5). Catalysed by succinyl-CoA synthetase alpha subunit: Natpe_1543; succinyl-CoA synthetase beta subunit: Natpe_1542.
- (S)-Lactate <=> Lactoyl-CoA. Lactoyl-CoA + Propanoate <=> (S)-Lactate + Propanoyl-CoA (R01449, EC 2.8.3.1). Catalysed by propionate CoA-transferase: Natpe_1897.

Modules complete in this genome:
- Propanoyl-CoA metabolism, propanoyl-CoA => succinyl-CoA (M00741)
